# beta-Lactam resistance - Ruminococcus bicirculans (ex Wegman et al. 2014)
KEGG pathway rus01501
Organism: Ruminococcus bicirculans (ex Wegman et al. 2014) (Prokaryotes > Bacteria > Clostridia > Ruminococcus)
Projected from a reference pathway through KEGG orthologs, so not all of it need apply to this organism.
Only part of this genome's gene assignments is listed here.
Class: Human Diseases > Drug resistance: antimicrobial

The beta-lactam antibiotics are the most widely used group of antibiotics, which exert their effect by interfering with the structural crosslinking of peptidoglycans in bacterial cell walls. Over the past decades, a rapid increase in the number of beta-lactam-resistant clinical isolates is observed. Bacterial resistance to beta-lactam antibiotics can be achieved by any of the following strategies: producing inactivating enzymes called beta-lactamases, altering the beta-lactam targets of penicillin-binding proteins (PBPs), reducing transport of beta-lactams into the periplasmic space via changes in porins, and using the mechanisms for exclusion of beta-lactams by way of efflux pumps. Resistance may result from intrinsic properties of organisms, through gene mutations, and through plasmid- and transposon-specified genes.

Interactions and regulation (reference wiring, genes placed by orthology):
Key: -> activation, -| inhibition, => induced expression, =| repressed expression, --- binding, -+- dissociation, ..> indirect effect, -/- lost interaction, ... state change.
beta-Lactam antibiotics -| pbp1A

Genes:
blaI (RBI_I00586): BlaI family transcriptional regulator, penicillinase repressor [K02171]
pbp1A (RBI_I01044): Putative bifunctional transglycosylase/transpeptidase penicillin-binding protein (Glycosyltransferase Family 51 protein) [K05366; EC 2.4.99.28, 3.4.16.4]
